Organism: Brassica napus
Source: MapMan bin assignment (PLAZA 5.0)

Genes assigned to this bin (12):
A07p33300, C04p00310, C01p40800, C08p01020, C06p39630, A01p31920, BNapus_Darmor_BZH_scaffold_78p00880, A05p00400, A08p37000, A01p40830, C05p02500, A10p02710

MapMan bin: Phytohormone action > ethylene > perception and signal transduction > receptor protein (ETR/ERS)
Identifier: 11.5.2.1
Parent bin: Phytohormone action > ethylene > perception and signal transduction
